Organism: Methanomassiliicoccales archaeon LGM-DZ1, genome GCA_030168595.1 (Thermoplasmatota); 1 of 27 orthologous groups of one pathway present.

- PilF, Type IV pilus assembly pilotin PilF, contains TPR repeats (COG3063): O8W32_08130 (WII09128.1, 1205 aa)
Not found in this genome: EpsS (COG6003), FimT (COG4970), GspC (COG3031), GspD (COG1450), GspE (COG2804), GspF (COG1459), GspL (COG4972), GspM (COG3166), GspN (COG6001), GspO (COG1989), GspO (COG2165), GspS (COG6002), ComE (COG4796), PulJ (COG4795), PilO (COG3167), FimV (COG3170), PilA (COG4969), PilE (COG4968), PilJ (COG6004), PilT (COG2805), PilV (COG4967), PilW (COG4966), PilX (COG4726), PilY1 (COG3419), PilX2 (COG6006), PilY2 (COG6005)

Pathway or system: Type II secretion/Type IV pili.
